Protein homeostasis > ubiquitin-proteasome system > ubiquitin-fold protein deconjugation > ubiquitin deconjugation > UBP deubiquitinase activities > deubiquitinase (UBP25)
Glycine max, MapMan bin assignment (PLAZA 5.0)

Identifier: 19.2.3.1.1.10
Parent bin: Protein homeostasis > ubiquitin-proteasome system > ubiquitin-fold protein deconjugation > ubiquitin deconjugation > UBP deubiquitinase activities

Genes assigned to this bin (2):
- LOC100820436 (ubiquitin carboxyl-terminal hydrolase 25)
- LOC100775539 (ubiquitin carboxyl-terminal hydrolase 25)
